Organism: Nocardioides panzhihuensis. Proteins placed by automatic annotation (unreviewed entries).

Sub-pathway: 2-amino-4-hydroxy-6-hydroxymethyl-7,8-dihydropteridine diphosphate from 7,8-dihydroneopterin triphosphate
Step 3 of 4: dihydroneopterin aldolase (EC 4.1.2.25). Genes: BJ988_004598 (A0A7Z0DQU5)
  7,8-dihydroneopterin = 6-hydroxymethyl-7,8-dihydropterin + glycolaldehyde [RHEA:10540]
Step 4 of 4: 2-amino-4-hydroxy-6-hydroxymethyldihydropteridine diphosphokinase (EC 2.7.6.3). Genes: BJ988_004597 (A0A7Z0DQJ4)
  6-hydroxymethyl-7,8-dihydropterin + ATP = (7,8-dihydropterin-6-yl)methyl diphosphate + AMP + H(+) [RHEA:11412]

Sub-pathway: 7,8-dihydrofolate from 2-amino-4-hydroxy-6-hydroxymethyl-7,8-dihydropteridine diphosphate and 4-aminobenzoate
Step 1 of 2: dihydropteroate synthase (EC 2.5.1.15). Genes: BJ988_003532 (A0A7Z0DNH3)
  (7,8-dihydropterin-6-yl)methyl diphosphate + 4-aminobenzoate = 7,8-dihydropteroate + diphosphate [RHEA:19949]

Sub-pathway: 5,6,7,8-tetrahydrofolate from 7,8-dihydrofolate
Step 1 of 1: dihydrofolate reductase (EC 1.5.1.3). Genes: BJ988_002675 (A0A7Z0DMP8)
  (6S)-5,6,7,8-tetrahydrofolate + NADP(+) = 7,8-dihydrofolate + NADPH + H(+) [RHEA:15009]

Not placed at a step:
Other members. Genes: BJ988_001527 (A0A7Z0IRD0)

Pathway: tetrahydrofolate biosynthesis (cofactor biosynthesis) in Nocardioides panzhihuensis.
